Organism: Streptomyces mutabilis. Proteins placed by automatic annotation (unreviewed entries).

Member: maltokinase (EC 2.7.1.175). Genes: FM21_22710 (A0A086MXJ0), FM21_14240 (A0A086N7P1)
  D-maltose + ATP = alpha-maltose 1-phosphate + ADP + H(+) [RHEA:31915]
Other members. Genes: glgB (FM21_22715, A0A086MXJ1), glgB (FM21_14235, A0A086N7P0)

Pathway: glycogen biosynthesis (glycan biosynthesis) in Streptomyces mutabilis.
